CDP-diacylglycerol biosynthesis in Legionella longbeachae NSW150

Class: Phospholipid metabolism. Proteins placed by automatic annotation (unreviewed entries).

Sub-pathway: CDP-diacylglycerol from sn-glycerol 3-phosphate
Step 3 of 3: phosphatidate cytidylyltransferase (EC 2.7.7.41). Genes: cdsA (LLO_2690, D3HL01)
  a 1,2-diacyl-sn-glycero-3-phosphate + CTP + H(+) = a CDP-1,2-diacyl-sn-glycerol + diphosphate [RHEA:16229]
